AGORA2 Colibacter massiliensis DSM 103304: genome-scale metabolic model of Colibacter massiliensis DSM 103304 (version 2.01)
AGORA2 reconstructs the metabolism of human-associated microbes: drafts from KBase/ModelSEED refined with the DEMETER pipeline (Heinken et al. 2023, PMID 36658342).

The model has 904 reactions, 862 metabolites and 526 genes. Metabolites by compartment: cytosol 737, extracellular space 125.

Subsystems (reactions, genes):
- Transport, extracellular: 135, 56
- Exchange/demand reaction: 134, 100
- Glycerophospholipid metabolism: 51, 7
- Cell wall biosynthesis: 47, 21
- Nucleotide interconversion: 47, 24
- Fatty acid synthesis: 38, 6
- Vitamin B12 metabolism: 24, 17
- Glycolysis/gluconeogenesis: 23, 25
- Folate metabolism: 20, 14
- Lipopolysaccharide biosynthesis: 18, 18
- Peptide metabolism: 18, 4
- Pyrimidine synthesis: 18, 10
- Pyruvate metabolism: 17, 22
- Pentose phosphate pathway: 16, 12
- Aminosugar metabolism: 15, 12
- Methionine and cysteine metabolism: 14, 20
- Glycine, serine, alanine, and threonine metabolism: 14, 15
- Arginine and proline metabolism: 13, 14
- Terpenoid backbone biosynthesis: 13, 5
- Purine synthesis: 12, 11
- Citric acid cycle: 11, 11
- Pyrimidine catabolism: 11, 6
- NAD metabolism: 11, 10
- Vitamin B2 metabolism: 10, 8
- Histidine metabolism: 10, 11
- Fructose and mannose metabolism: 10, 5
- CoA synthesis: 9, 6
- Thiamine metabolism: 8, 6
- Phenylalanine metabolism: 8, 17
- Lysine metabolism: 8, 6
- Galactose metabolism: 8, 5
- Glyoxylate and dicarboxylate metabolism: 8, 9
- Ubiquinone and other terpenoid-quinone biosynthesis: 7, 0
- Reactions with no subsystem: 6, 11
- Tyrosine metabolism: 5, 12
- Inositol phosphate metabolism: 5, 0
- Vitamin B6 metabolism: 5, 3
- Glutathione metabolism: 5, 6
- Tryptophan metabolism: 5, 4
- Valine, leucine, and isoleucine metabolism: 5, 3
- Starch and sucrose metabolism: 5, 1
- Glutamate metabolism: 5, 7
- Pentose and glucuronate interconversions: 4, 2
- Fatty acid oxidation: 4, 4
- Butanoate metabolism: 4, 6
- Nucleotide salvage pathway: 4, 4
- Alanine and aspartate metabolism: 4, 10
- Purine catabolism: 4, 6
- Biotin metabolism: 3, 1
- Cholesterol metabolism: 3, 2
- Urea cycle: 3, 2
- Plant polysaccharide degradation: 3, 0
- Propanoate metabolism: 3, 4
- tRNA Charging: 2, 2
- Aminobenzoate degradation: 1, 1
- Benzoate degradation: 1, 1
- Tetrahydrobiopterin metabolism: 1, 1
- Nitrogen metabolism: 1, 1
- Geraniol degradation: 1, 1
- Oxidative phosphorylation: 1, 1
- Lipoate metabolism: 1, 1
- Selenoamino acid metabolism: 1, 1
- ROS detoxification: 1, 1
- Sulfur metabolism: 1, 1
- CoA catabolism: 1, 1